Organism: Mus musculus (translated from human by orthology)

Regulation collected from pathway and interaction resources:
- Ar (Androgen receptor) regulates transcription of [this gene product] [HTRIdb; PMID 20610535]
- Ctnnb1 (Catenin beta-1) induces transcription of [this gene product] [TFactS; PMID 12154096]
- Esr1 (Estrogen receptor) induces transcription of [this gene product] [ExTRI, NTNU.Curated; PMID 10207076]
- Myc (Myc proto-oncogene protein) induces transcription of [this gene product] [ExTRI, NTNU.Curated; PMID 10207076]
- Binding partners, no direction known: Smim3 [HuRI, IntAct; PMID 25416956, 32296183]

Target: Emp1
Identifier: P47801
Protein name: Epithelial membrane protein 1